One subsystem of AGORA2 Lachnospiraceae nov ERR2230113, a genome-scale metabolic model of Lachnospiraceae nov ERR2230113, version 2.01: 95 reactions and 44 genes (part 2 of 2).
Reactions are grouped by the subsystem they have in other AGORA2 strains.

46. 6-methyl-3-oxo-octanoyl-ACPNADP+ oxidoreductase, EC 1.1.1.100
   6-methyl-3-oxo-octanoyl-ACP + proton + Nicotinamide adenine dinucleotide phosphate - reduced <=> 6-methyl-3-hydroxy-octanoyl-ACP + Nicotinamide adenine dinucleotide phosphate  (cytoplasm)
   Genes: ERR2230113.contigs.RAST.CDS.1782 or ERR2230113.contigs.RAST.CDS.3493 or ERR2230113.contigs.RAST.CDS.1869 or ERR2230113.contigs.RAST.CDS.1593 or ERR2230113.contigs.RAST.CDS.1133 or ERR2230113.contigs.RAST.CDS.3915 or ERR2230113.contigs.RAST.CDS.4047 or ERR2230113.contigs.RAST.CDS.4745 or ERR2230113.contigs.RAST.CDS.2846 or ERR2230113.contigs.RAST.CDS.3331 or ERR2230113.contigs.RAST.CDS.5588 or ERR2230113.contigs.RAST.CDS.1823 or ERR2230113.contigs.RAST.CDS.454 or ERR2230113.contigs.RAST.CDS.5097 or ERR2230113.contigs.RAST.CDS.4220 or ERR2230113.contigs.RAST.CDS.2063 or ERR2230113.contigs.RAST.CDS.5005 or ERR2230113.contigs.RAST.CDS.5358 or ERR2230113.contigs.RAST.CDS.5271 or ERR2230113.contigs.RAST.CDS.1062 or ERR2230113.contigs.RAST.CDS.2627 or ERR2230113.contigs.RAST.CDS.445 or ERR2230113.contigs.RAST.CDS.3951 or ERR2230113.contigs.RAST.CDS.4790 or ERR2230113.contigs.RAST.CDS.3324 or ERR2230113.contigs.RAST.CDS.2341 or ERR2230113.contigs.RAST.CDS.2719 or ERR2230113.contigs.RAST.CDS.4200 or ERR2230113.contigs.RAST.CDS.3639

47. 6-methyl-3-hydroxy-octanoyl-ACP hydro-lyase, EC 4.2.1.59
   6-methyl-3-hydroxy-octanoyl-ACP => 6-methyl-trans-oct-2-enoyl-ACP + Water  (cytoplasm)

48. 6-methyl-trans-oct-2-enoyl-ACPNAD+ oxidoreductase (A-specific), EC 1.3.1.9
   6-methyl-trans-oct-2-enoyl-ACP + proton + Nicotinamide adenine dinucleotide - reduced => 6-methyl-octanoyl-ACP + Nicotinamide adenine dinucleotide  (cytoplasm)

49. 6-methyl-octanoyl-ACPmalonyl-[acyl-carrier-protein] C-acyltransferase (decarboxylating), EC 2.3.1.41
   6-methyl-octanoyl-ACP + proton + Malonyl-[acyl-carrier protein] => 8-methyl-3-oxo-decanoyl-ACP + acyl carrier protein + Carbon dioxide  (cytoplasm)
   Genes: ERR2230113.contigs.RAST.CDS.1786 and ERR2230113.contigs.RAST.CDS.1781

50. 8-methyl-3-oxo-decanoyl-ACPNADP+ oxidoreductase, EC 1.1.1.100
   8-methyl-3-oxo-decanoyl-ACP + proton + Nicotinamide adenine dinucleotide phosphate - reduced <=> 8-methyl-3-hydroxy-decanoyl-ACP + Nicotinamide adenine dinucleotide phosphate  (cytoplasm)
   Genes: ERR2230113.contigs.RAST.CDS.5271 or ERR2230113.contigs.RAST.CDS.1062 or ERR2230113.contigs.RAST.CDS.2627 or ERR2230113.contigs.RAST.CDS.445 or ERR2230113.contigs.RAST.CDS.4790 or ERR2230113.contigs.RAST.CDS.3951 or ERR2230113.contigs.RAST.CDS.3324 or ERR2230113.contigs.RAST.CDS.4200 or ERR2230113.contigs.RAST.CDS.2719 or ERR2230113.contigs.RAST.CDS.3639 or ERR2230113.contigs.RAST.CDS.2341 or ERR2230113.contigs.RAST.CDS.3493 or ERR2230113.contigs.RAST.CDS.1869 or ERR2230113.contigs.RAST.CDS.1782 or ERR2230113.contigs.RAST.CDS.3915 or ERR2230113.contigs.RAST.CDS.1593 or ERR2230113.contigs.RAST.CDS.1133 or ERR2230113.contigs.RAST.CDS.4745 or ERR2230113.contigs.RAST.CDS.4047 or ERR2230113.contigs.RAST.CDS.3331 or ERR2230113.contigs.RAST.CDS.5588 or ERR2230113.contigs.RAST.CDS.2846 or ERR2230113.contigs.RAST.CDS.5097 or ERR2230113.contigs.RAST.CDS.1823 or ERR2230113.contigs.RAST.CDS.454 or ERR2230113.contigs.RAST.CDS.4220 or ERR2230113.contigs.RAST.CDS.5005 or ERR2230113.contigs.RAST.CDS.2063 or ERR2230113.contigs.RAST.CDS.5358

51. 8-methyl-3-hydroxy-decanoyl-ACP hydro-lyase, EC 4.2.1.59
   8-methyl-3-hydroxy-decanoyl-ACP => 8-methyl-trans-dec-2-enoyl-ACP + Water  (cytoplasm)

52. 8-methyl-trans-dec-2-enoyl-ACPNAD+ oxidoreductase (A-specific), EC 1.3.1.9
   8-methyl-trans-dec-2-enoyl-ACP + proton + Nicotinamide adenine dinucleotide - reduced => 8-methyl-decanoyl-ACP + Nicotinamide adenine dinucleotide  (cytoplasm)

53. 8-methyl-decanoyl-ACPmalonyl-[acyl-carrier-protein] C-acyltransferase (decarboxylating), EC 2.3.1.41
   8-methyl-decanoyl-ACP + proton + Malonyl-[acyl-carrier protein] => 10-methyl-3-oxo-dodecanoyl-ACP + acyl carrier protein + Carbon dioxide  (cytoplasm)
   Genes: ERR2230113.contigs.RAST.CDS.1786 and ERR2230113.contigs.RAST.CDS.1781

54. 10-methyl-3-oxo-dodecanoyl-ACPNADP+ oxidoreductase, EC 1.1.1.100
   10-methyl-3-oxo-dodecanoyl-ACP + proton + Nicotinamide adenine dinucleotide phosphate - reduced <=> 10-methyl-3-hydroxy-dodecanoyl-ACP + Nicotinamide adenine dinucleotide phosphate  (cytoplasm)
   Genes: ERR2230113.contigs.RAST.CDS.445 or ERR2230113.contigs.RAST.CDS.2627 or ERR2230113.contigs.RAST.CDS.5271 or ERR2230113.contigs.RAST.CDS.1062 or ERR2230113.contigs.RAST.CDS.3951 or ERR2230113.contigs.RAST.CDS.4790 or ERR2230113.contigs.RAST.CDS.2341 or ERR2230113.contigs.RAST.CDS.2719 or ERR2230113.contigs.RAST.CDS.4200 or ERR2230113.contigs.RAST.CDS.3639 or ERR2230113.contigs.RAST.CDS.3324 or ERR2230113.contigs.RAST.CDS.1593 or ERR2230113.contigs.RAST.CDS.1133 or ERR2230113.contigs.RAST.CDS.3915 or ERR2230113.contigs.RAST.CDS.1782 or ERR2230113.contigs.RAST.CDS.3493 or ERR2230113.contigs.RAST.CDS.1869 or ERR2230113.contigs.RAST.CDS.2846 or ERR2230113.contigs.RAST.CDS.5588 or ERR2230113.contigs.RAST.CDS.3331 or ERR2230113.contigs.RAST.CDS.4047 or ERR2230113.contigs.RAST.CDS.4745 or ERR2230113.contigs.RAST.CDS.4220 or ERR2230113.contigs.RAST.CDS.454 or ERR2230113.contigs.RAST.CDS.1823 or ERR2230113.contigs.RAST.CDS.5097 or ERR2230113.contigs.RAST.CDS.5358 or ERR2230113.contigs.RAST.CDS.2063 or ERR2230113.contigs.RAST.CDS.5005

55. 10-methyl-3-hydroxy-dodecanoyl-ACP hydro-lyase, EC 4.2.1.59
   10-methyl-3-hydroxy-dodecanoyl-ACP => 10-methyl-trans-dodec-2-enoyl-ACP + Water  (cytoplasm)

56. 10mtddec2eACP[c][e]:nad[c]P+ oxidoreductase (A-specific), EC 1.3.1.10
   10-methyl-trans-dodec-2-enoyl-ACP + proton + Nicotinamide adenine dinucleotide phosphate - reduced => 10-methyl-dodecanoyl-ACP + Nicotinamide adenine dinucleotide phosphate  (cytoplasm)

57. 10-methyl-dodecanoyl-ACPmalonyl-[acyl-carrier-protein] C-acyltransferase (decarboxylating), EC 2.3.1.41
   10-methyl-dodecanoyl-ACP + proton + Malonyl-[acyl-carrier protein] => 12-methyl-3-oxo-tetra-decanoyl-ACP + acyl carrier protein + Carbon dioxide  (cytoplasm)
   Genes: ERR2230113.contigs.RAST.CDS.1786 and ERR2230113.contigs.RAST.CDS.1781

58. 12-methyl-3-oxo-tetra-decanoyl-ACPNADP+ oxidoreductase, EC 1.1.1.100
   12-methyl-3-oxo-tetra-decanoyl-ACP + proton + Nicotinamide adenine dinucleotide phosphate - reduced <=> 12-methyl-3-hydroxy-tetra-decanoyl-ACP + Nicotinamide adenine dinucleotide phosphate  (cytoplasm)
   Genes: ERR2230113.contigs.RAST.CDS.5358 or ERR2230113.contigs.RAST.CDS.5005 or ERR2230113.contigs.RAST.CDS.2063 or ERR2230113.contigs.RAST.CDS.4220 or ERR2230113.contigs.RAST.CDS.454 or ERR2230113.contigs.RAST.CDS.1823 or ERR2230113.contigs.RAST.CDS.5097 or ERR2230113.contigs.RAST.CDS.2846 or ERR2230113.contigs.RAST.CDS.3331 or ERR2230113.contigs.RAST.CDS.5588 or ERR2230113.contigs.RAST.CDS.4047 or ERR2230113.contigs.RAST.CDS.4745 or ERR2230113.contigs.RAST.CDS.1593 or ERR2230113.contigs.RAST.CDS.1133 or ERR2230113.contigs.RAST.CDS.3915 or ERR2230113.contigs.RAST.CDS.1782 or ERR2230113.contigs.RAST.CDS.1869 or ERR2230113.contigs.RAST.CDS.3493 or ERR2230113.contigs.RAST.CDS.2341 or ERR2230113.contigs.RAST.CDS.4200 or ERR2230113.contigs.RAST.CDS.3639 or ERR2230113.contigs.RAST.CDS.2719 or ERR2230113.contigs.RAST.CDS.3324 or ERR2230113.contigs.RAST.CDS.3951 or ERR2230113.contigs.RAST.CDS.4790 or ERR2230113.contigs.RAST.CDS.445 or ERR2230113.contigs.RAST.CDS.2627 or ERR2230113.contigs.RAST.CDS.1062 or ERR2230113.contigs.RAST.CDS.5271

59. 12-methyl-3-hydroxy-tetra-decanoyl-ACP hydro-lyase, EC 4.2.1.59
   12-methyl-3-hydroxy-tetra-decanoyl-ACP => 12-methyl-trans-tetra-dec-2-enoyl-ACP + Water  (cytoplasm)

60. 12-methyl-trans-tetra-dec-2-enoyl-ACPNAD+ oxidoreductase (A-specific), EC 1.3.1.9
   12-methyl-trans-tetra-dec-2-enoyl-ACP + proton + Nicotinamide adenine dinucleotide - reduced => 12-methyl-tetra-decanoyl-ACP + Nicotinamide adenine dinucleotide  (cytoplasm)

61. 12-methyl-tetra-decanoyl-ACPmalonyl-[acyl-carrier-protein] C-acyltransferase (decarboxylating), EC 2.3.1.41
   12-methyl-tetra-decanoyl-ACP + proton + Malonyl-[acyl-carrier protein] => 14-methyl-3-oxo-hexa-decanoyl-ACP + acyl carrier protein + Carbon dioxide  (cytoplasm)
   Genes: ERR2230113.contigs.RAST.CDS.1781 and ERR2230113.contigs.RAST.CDS.1786

62. 14-methyl-3-oxo-hexa-decanoyl-ACPNADP+ oxidoreductase, EC 1.1.1.100
   14-methyl-3-oxo-hexa-decanoyl-ACP + proton + Nicotinamide adenine dinucleotide phosphate - reduced <=> 14-methyl-3-hydroxy-hexa-decanoyl-ACP + Nicotinamide adenine dinucleotide phosphate  (cytoplasm)
   Genes: ERR2230113.contigs.RAST.CDS.5271 or ERR2230113.contigs.RAST.CDS.1062 or ERR2230113.contigs.RAST.CDS.2627 or ERR2230113.contigs.RAST.CDS.445 or ERR2230113.contigs.RAST.CDS.3951 or ERR2230113.contigs.RAST.CDS.4790 or ERR2230113.contigs.RAST.CDS.3324 or ERR2230113.contigs.RAST.CDS.2341 or ERR2230113.contigs.RAST.CDS.4200 or ERR2230113.contigs.RAST.CDS.3639 or ERR2230113.contigs.RAST.CDS.2719 or ERR2230113.contigs.RAST.CDS.1782 or ERR2230113.contigs.RAST.CDS.1869 or ERR2230113.contigs.RAST.CDS.3493 or ERR2230113.contigs.RAST.CDS.1593 or ERR2230113.contigs.RAST.CDS.1133 or ERR2230113.contigs.RAST.CDS.3915 or ERR2230113.contigs.RAST.CDS.4047 or ERR2230113.contigs.RAST.CDS.4745 or ERR2230113.contigs.RAST.CDS.2846 or ERR2230113.contigs.RAST.CDS.5588 or ERR2230113.contigs.RAST.CDS.3331 or ERR2230113.contigs.RAST.CDS.1823 or ERR2230113.contigs.RAST.CDS.454 or ERR2230113.contigs.RAST.CDS.5097 or ERR2230113.contigs.RAST.CDS.4220 or ERR2230113.contigs.RAST.CDS.2063 or ERR2230113.contigs.RAST.CDS.5005 or ERR2230113.contigs.RAST.CDS.5358

63. 14-methyl-3-hydroxy-hexa-decanoyl-ACP hydro-lyase, EC 4.2.1.59
   14-methyl-3-hydroxy-hexa-decanoyl-ACP => 14-methyl-trans-hexa-dec-2-enoyl-ACP + Water  (cytoplasm)

64. 14-methyl-trans-hexa-dec-2-enoyl-ACPNAD+ oxidoreductase (A-specific), EC 1.3.1.9
   14-methyl-trans-hexa-dec-2-enoyl-ACP + proton + Nicotinamide adenine dinucleotide - reduced => 14-methyl-hexa-decanoyl-ACP + Nicotinamide adenine dinucleotide  (cytoplasm)

65. 4-methyl-pentanoyl-ACPmalonyl-[acyl-carrier-protein] C-acyltransferase (decarboxylating), EC 2.3.1.41
   4-methyl-pentanoyl-ACP + proton + Malonyl-[acyl-carrier protein] => 6-methyl-3-oxo-heptanoyl-ACP + acyl carrier protein + Carbon dioxide  (cytoplasm)
   Genes: ERR2230113.contigs.RAST.CDS.1786 and ERR2230113.contigs.RAST.CDS.1781

66. 6-methyl-3-oxo-heptanoyl-ACPNADP+ oxidoreductase, EC 1.1.1.100
   6-methyl-3-oxo-heptanoyl-ACP + proton + Nicotinamide adenine dinucleotide phosphate - reduced <=> 6-methyl-3-hydroxy-heptanoyl-ACP + Nicotinamide adenine dinucleotide phosphate  (cytoplasm)
   Genes: ERR2230113.contigs.RAST.CDS.4745 or ERR2230113.contigs.RAST.CDS.4047 or ERR2230113.contigs.RAST.CDS.3331 or ERR2230113.contigs.RAST.CDS.5588 or ERR2230113.contigs.RAST.CDS.2846 or ERR2230113.contigs.RAST.CDS.1782 or ERR2230113.contigs.RAST.CDS.1869 or ERR2230113.contigs.RAST.CDS.3493 or ERR2230113.contigs.RAST.CDS.3915 or ERR2230113.contigs.RAST.CDS.1593 or ERR2230113.contigs.RAST.CDS.1133 or ERR2230113.contigs.RAST.CDS.2063 or ERR2230113.contigs.RAST.CDS.5005 or ERR2230113.contigs.RAST.CDS.5358 or ERR2230113.contigs.RAST.CDS.5097 or ERR2230113.contigs.RAST.CDS.1823 or ERR2230113.contigs.RAST.CDS.454 or ERR2230113.contigs.RAST.CDS.4220 or ERR2230113.contigs.RAST.CDS.4790 or ERR2230113.contigs.RAST.CDS.3951 or ERR2230113.contigs.RAST.CDS.1062 or ERR2230113.contigs.RAST.CDS.5271 or ERR2230113.contigs.RAST.CDS.445 or ERR2230113.contigs.RAST.CDS.2627 or ERR2230113.contigs.RAST.CDS.3324 or ERR2230113.contigs.RAST.CDS.2719 or ERR2230113.contigs.RAST.CDS.4200 or ERR2230113.contigs.RAST.CDS.3639 or ERR2230113.contigs.RAST.CDS.2341

67. 3-oxoacyl-[acyl-carrier-protein] synthase (n-C6:0), EC 2.3.1.41
   Butyryl-ACP (n-C4:0ACP) + proton + Malonyl-[acyl-carrier protein] => 3-Oxohexanoyl-[acyl-carrier protein] + acyl carrier protein + Carbon dioxide  (cytoplasm)
   Genes: ERR2230113.contigs.RAST.CDS.1781 and ERR2230113.contigs.RAST.CDS.1786

68. 3-oxoacyl-[acyl-carrier-protein] reductase (n-C6:0), EC 1.1.1.100
   3-Oxohexanoyl-[acyl-carrier protein] + proton + Nicotinamide adenine dinucleotide phosphate - reduced <=> (R)-3-Hydroxyhexanoyl-[acyl-carrier protein] + Nicotinamide adenine dinucleotide phosphate  (cytoplasm)
   Genes: ERR2230113.contigs.RAST.CDS.4745 or ERR2230113.contigs.RAST.CDS.4047 or ERR2230113.contigs.RAST.CDS.5588 or ERR2230113.contigs.RAST.CDS.3331 or ERR2230113.contigs.RAST.CDS.2846 or ERR2230113.contigs.RAST.CDS.1869 or ERR2230113.contigs.RAST.CDS.3493 or ERR2230113.contigs.RAST.CDS.1782 or ERR2230113.contigs.RAST.CDS.3915 or ERR2230113.contigs.RAST.CDS.1593 or ERR2230113.contigs.RAST.CDS.1133 or ERR2230113.contigs.RAST.CDS.5005 or ERR2230113.contigs.RAST.CDS.2063 or ERR2230113.contigs.RAST.CDS.5358 or ERR2230113.contigs.RAST.CDS.5097 or ERR2230113.contigs.RAST.CDS.454 or ERR2230113.contigs.RAST.CDS.1823 or ERR2230113.contigs.RAST.CDS.4220 or ERR2230113.contigs.RAST.CDS.4790 or ERR2230113.contigs.RAST.CDS.3951 or ERR2230113.contigs.RAST.CDS.1062 or ERR2230113.contigs.RAST.CDS.5271 or ERR2230113.contigs.RAST.CDS.445 or ERR2230113.contigs.RAST.CDS.2627 or ERR2230113.contigs.RAST.CDS.3324 or ERR2230113.contigs.RAST.CDS.4200 or ERR2230113.contigs.RAST.CDS.2719 or ERR2230113.contigs.RAST.CDS.3639 or ERR2230113.contigs.RAST.CDS.2341

69. 6-methyl-heptanoyl-ACPmalonyl-[acyl-carrier-protein] C-acyltransferase (decarboxylating), EC 2.3.1.41
   6-methyl-heptanoyl-ACP + proton + Malonyl-[acyl-carrier protein] => 8-methyl-3-oxo-nonanoyl-ACP + acyl carrier protein + Carbon dioxide  (cytoplasm)
   Genes: ERR2230113.contigs.RAST.CDS.1786 and ERR2230113.contigs.RAST.CDS.1781

70. 8-methyl-3-oxo-nonanoyl-ACPNADP+ oxidoreductase, EC 1.1.1.100
   8-methyl-3-oxo-nonanoyl-ACP + proton + Nicotinamide adenine dinucleotide phosphate - reduced <=> 8-methyl-3-hydroxy-nonanoyl-ACP + Nicotinamide adenine dinucleotide phosphate  (cytoplasm)
   Genes: ERR2230113.contigs.RAST.CDS.3324 or ERR2230113.contigs.RAST.CDS.2341 or ERR2230113.contigs.RAST.CDS.2719 or ERR2230113.contigs.RAST.CDS.4200 or ERR2230113.contigs.RAST.CDS.3639 or ERR2230113.contigs.RAST.CDS.3951 or ERR2230113.contigs.RAST.CDS.4790 or ERR2230113.contigs.RAST.CDS.5271 or ERR2230113.contigs.RAST.CDS.1062 or ERR2230113.contigs.RAST.CDS.2627 or ERR2230113.contigs.RAST.CDS.445 or ERR2230113.contigs.RAST.CDS.5005 or ERR2230113.contigs.RAST.CDS.2063 or ERR2230113.contigs.RAST.CDS.5358 or ERR2230113.contigs.RAST.CDS.1823 or ERR2230113.contigs.RAST.CDS.454 or ERR2230113.contigs.RAST.CDS.5097 or ERR2230113.contigs.RAST.CDS.4220 or ERR2230113.contigs.RAST.CDS.4047 or ERR2230113.contigs.RAST.CDS.4745 or ERR2230113.contigs.RAST.CDS.2846 or ERR2230113.contigs.RAST.CDS.3331 or ERR2230113.contigs.RAST.CDS.5588 or ERR2230113.contigs.RAST.CDS.1782 or ERR2230113.contigs.RAST.CDS.3493 or ERR2230113.contigs.RAST.CDS.1869 or ERR2230113.contigs.RAST.CDS.1593 or ERR2230113.contigs.RAST.CDS.1133 or ERR2230113.contigs.RAST.CDS.3915

71. 3-oxoacyl-[acyl-carrier-protein] synthase (n-C8:0), EC 2.3.1.41
   proton + Hexanoyl-ACP (n-C6:0ACP) + Malonyl-[acyl-carrier protein] => 3-Oxooctanoyl-[acyl-carrier protein] + acyl carrier protein + Carbon dioxide  (cytoplasm)
   Genes: ERR2230113.contigs.RAST.CDS.1786 and ERR2230113.contigs.RAST.CDS.1781

72. 3-oxoacyl-[acyl-carrier-protein] reductase (n-C8:0), EC 1.1.1.100
   3-Oxooctanoyl-[acyl-carrier protein] + proton + Nicotinamide adenine dinucleotide phosphate - reduced <=> (R)-3-Hydroxyoctanoyl-[acyl-carrier protein] + Nicotinamide adenine dinucleotide phosphate  (cytoplasm)
   Genes: ERR2230113.contigs.RAST.CDS.3324 or ERR2230113.contigs.RAST.CDS.2341 or ERR2230113.contigs.RAST.CDS.4200 or ERR2230113.contigs.RAST.CDS.3639 or ERR2230113.contigs.RAST.CDS.2719 or ERR2230113.contigs.RAST.CDS.1062 or ERR2230113.contigs.RAST.CDS.5271 or ERR2230113.contigs.RAST.CDS.445 or ERR2230113.contigs.RAST.CDS.2627 or ERR2230113.contigs.RAST.CDS.3951 or ERR2230113.contigs.RAST.CDS.4790 or ERR2230113.contigs.RAST.CDS.454 or ERR2230113.contigs.RAST.CDS.1823 or ERR2230113.contigs.RAST.CDS.5097 or ERR2230113.contigs.RAST.CDS.4220 or ERR2230113.contigs.RAST.CDS.5005 or ERR2230113.contigs.RAST.CDS.2063 or ERR2230113.contigs.RAST.CDS.5358 or ERR2230113.contigs.RAST.CDS.1782 or ERR2230113.contigs.RAST.CDS.3493 or ERR2230113.contigs.RAST.CDS.1869 or ERR2230113.contigs.RAST.CDS.1593 or ERR2230113.contigs.RAST.CDS.1133 or ERR2230113.contigs.RAST.CDS.3915 or ERR2230113.contigs.RAST.CDS.4047 or ERR2230113.contigs.RAST.CDS.4745 or ERR2230113.contigs.RAST.CDS.2846 or ERR2230113.contigs.RAST.CDS.5588 or ERR2230113.contigs.RAST.CDS.3331

73. 8-methyl-nonanoyl-ACPmalonyl-[acyl-carrier-protein] C-acyltransferase (decarboxylating), EC 2.3.1.41
   8-methyl-nonanoyl-ACP + proton + Malonyl-[acyl-carrier protein] => 10-methyl-3-oxo-undecanoyl-ACP + acyl carrier protein + Carbon dioxide  (cytoplasm)
   Genes: ERR2230113.contigs.RAST.CDS.1781 and ERR2230113.contigs.RAST.CDS.1786

74. 10-methyl-3-oxo-undecanoyl-ACPNADP+ oxidoreductase, EC 1.1.1.100
   10-methyl-3-oxo-undecanoyl-ACP + proton + Nicotinamide adenine dinucleotide phosphate - reduced <=> 10-methyl-3-hydroxy-undecanoyl-ACP + Nicotinamide adenine dinucleotide phosphate  (cytoplasm)
   Genes: ERR2230113.contigs.RAST.CDS.3951 or ERR2230113.contigs.RAST.CDS.4790 or ERR2230113.contigs.RAST.CDS.2627 or ERR2230113.contigs.RAST.CDS.445 or ERR2230113.contigs.RAST.CDS.1062 or ERR2230113.contigs.RAST.CDS.5271 or ERR2230113.contigs.RAST.CDS.2341 or ERR2230113.contigs.RAST.CDS.4200 or ERR2230113.contigs.RAST.CDS.3639 or ERR2230113.contigs.RAST.CDS.2719 or ERR2230113.contigs.RAST.CDS.3324 or ERR2230113.contigs.RAST.CDS.2846 or ERR2230113.contigs.RAST.CDS.5588 or ERR2230113.contigs.RAST.CDS.3331 or ERR2230113.contigs.RAST.CDS.4047 or ERR2230113.contigs.RAST.CDS.4745 or ERR2230113.contigs.RAST.CDS.1593 or ERR2230113.contigs.RAST.CDS.1133 or ERR2230113.contigs.RAST.CDS.3915 or ERR2230113.contigs.RAST.CDS.1869 or ERR2230113.contigs.RAST.CDS.1782 or ERR2230113.contigs.RAST.CDS.3493 or ERR2230113.contigs.RAST.CDS.5358 or ERR2230113.contigs.RAST.CDS.2063 or ERR2230113.contigs.RAST.CDS.5005 or ERR2230113.contigs.RAST.CDS.4220 or ERR2230113.contigs.RAST.CDS.1823 or ERR2230113.contigs.RAST.CDS.454 or ERR2230113.contigs.RAST.CDS.5097

75. 3-hydroxyacyl-CoA dehydratase (3-hydroxybutanoyl-CoA), EC 4.2.1.17
   (S)-3-hydroxybutanoyl-CoA(4-) <=> crotonoyl-CoA(4-) + Water  (cytoplasm)
   Genes: ERR2230113.contigs.RAST.CDS.2575 or ERR2230113.contigs.RAST.CDS.2582 or ERR2230113.contigs.RAST.CDS.2578 or ERR2230113.contigs.RAST.CDS.2927

76. 3-hydroxyacyl-CoA dehydratase (3-hydroxyisobutyryl-CoA), EC 4.2.1.17
   2-Methylprop-2-enoyl-CoA + Water => (S)-3-Hydroxyisobutyryl-CoA  (cytoplasm)
   Genes: ERR2230113.contigs.RAST.CDS.2575 or ERR2230113.contigs.RAST.CDS.2582 or ERR2230113.contigs.RAST.CDS.2927 or ERR2230113.contigs.RAST.CDS.2578

77. 3-hydroxyacyl-CoA dehydratase (3-hydroxyoctanoyl-CoA), EC 4.2.1.17
   (S)-3-Hydroxyoctanoyl-CoA <=> Water + trans-Oct-2-enoyl-CoA  (cytoplasm)
   Genes: ERR2230113.contigs.RAST.CDS.2575 or ERR2230113.contigs.RAST.CDS.2582 or ERR2230113.contigs.RAST.CDS.2927 or ERR2230113.contigs.RAST.CDS.2578

78. 3-hydroxyacyl-CoA dehydratase (3-hydroxydecanoyl-CoA), EC 4.2.1.17
   (S)-3-Hydroxydecanoyl-CoA <=> trans-Dec-2-enoyl-CoA + Water  (cytoplasm)
   Genes: ERR2230113.contigs.RAST.CDS.2575 or ERR2230113.contigs.RAST.CDS.2582 or ERR2230113.contigs.RAST.CDS.2927 or ERR2230113.contigs.RAST.CDS.2578

79. 3-hydroxyacyl-CoA dehydratase (3-hydroxydodecanoyl-CoA), EC 4.2.1.17
   (S)-3-Hydroxydodecanoyl-CoA <=> trans-Dodec-2-enoyl-CoA + Water  (cytoplasm)
   Genes: ERR2230113.contigs.RAST.CDS.2582 or ERR2230113.contigs.RAST.CDS.2927 or ERR2230113.contigs.RAST.CDS.2578 or ERR2230113.contigs.RAST.CDS.2575

80. 3-hydroxyacyl-CoA dehydratase (3-hydroxytetradecanoyl-CoA), EC 4.2.1.17
   (S)-3-Hydroxytetradecanoyl-CoA <=> Water + trans-Tetradec-2-enoyl-CoA  (cytoplasm)
   Genes: ERR2230113.contigs.RAST.CDS.2582 or ERR2230113.contigs.RAST.CDS.2578 or ERR2230113.contigs.RAST.CDS.2927 or ERR2230113.contigs.RAST.CDS.2575

81. 3-hydroxyacyl-CoA dehydratase (3-hydroxyhexadecanoyl-CoA), EC 4.2.1.17
   (S)-3-Hydroxyhexadecanoyl-CoA <=> Water + trans-Hexadec-2-enoyl-CoA  (cytoplasm)
   Genes: ERR2230113.contigs.RAST.CDS.2575 or ERR2230113.contigs.RAST.CDS.2582 or ERR2230113.contigs.RAST.CDS.2578 or ERR2230113.contigs.RAST.CDS.2927

82. 2-Methylprop-2-enoyl-CoA (2-Methylbut-2-enoyl-CoA), EC 4.2.1.17
   2-methylcrotonoyl-CoA(4-) + Water <=> (2S,3S)-3-hydroxy-2-methylbutanoyl-CoA(4-)  (cytoplasm)
   Genes: ERR2230113.contigs.RAST.CDS.2575 or ERR2230113.contigs.RAST.CDS.2927 or ERR2230113.contigs.RAST.CDS.2578 or ERR2230113.contigs.RAST.CDS.2582

83. Fatty-Acid- Coenzyme A Ligase (Tetradecanoate), EC 6.2.1.3
   ATP + Coenzyme A + tetradecanoate (n-C14:0) => AMP + Diphosphate + Tetradecanoyl-CoA (n-C14:0CoA)  (cytoplasm)
   Genes: ERR2230113.contigs.RAST.CDS.2028 or ERR2230113.contigs.RAST.CDS.4706 or ERR2230113.contigs.RAST.CDS.3463 or ERR2230113.contigs.RAST.CDS.5348 or ERR2230113.contigs.RAST.CDS.3649 or ERR2230113.contigs.RAST.CDS.1589 or ERR2230113.contigs.RAST.CDS.2442 or ERR2230113.contigs.RAST.CDS.2720 or ERR2230113.contigs.RAST.CDS.2579

84. C160 Fatty Acid Activation, EC 6.2.1.3
   ATP + Coenzyme A + Hexadecanoate (n-C16:0) => AMP + Palmitoyl-CoA (n-C16:0CoA) + Diphosphate  (cytoplasm)
   Genes: ERR2230113.contigs.RAST.CDS.2442 or ERR2230113.contigs.RAST.CDS.1589 or ERR2230113.contigs.RAST.CDS.2720 or ERR2230113.contigs.RAST.CDS.2579 or ERR2230113.contigs.RAST.CDS.4706 or ERR2230113.contigs.RAST.CDS.2028 or ERR2230113.contigs.RAST.CDS.5348 or ERR2230113.contigs.RAST.CDS.3463 or ERR2230113.contigs.RAST.CDS.3649

85. Fatty-Acid- Coenzyme A Ligase (Hexadecenoate)
   ATP + Coenzyme A + Hexadecenoate (n-C16:1) <=> AMP + Hexadecenoyl-CoA (n-C16:1CoA) + Diphosphate  (cytoplasm)
   Genes: ERR2230113.contigs.RAST.CDS.4706 or ERR2230113.contigs.RAST.CDS.2028 or ERR2230113.contigs.RAST.CDS.5348 or ERR2230113.contigs.RAST.CDS.3463 or ERR2230113.contigs.RAST.CDS.3649 or ERR2230113.contigs.RAST.CDS.2442 or ERR2230113.contigs.RAST.CDS.1589 or ERR2230113.contigs.RAST.CDS.2720 or ERR2230113.contigs.RAST.CDS.2579

86. C180 Fatty Acid Activation, EC 6.2.1.3
   ATP + Coenzyme A + octadecanoate (n-C18:0) => AMP + Diphosphate + Stearoyl-CoA (n-C18:0CoA)  (cytoplasm)
   Genes: ERR2230113.contigs.RAST.CDS.2579 or ERR2230113.contigs.RAST.CDS.2720 or ERR2230113.contigs.RAST.CDS.1589 or ERR2230113.contigs.RAST.CDS.2442 or ERR2230113.contigs.RAST.CDS.3649 or ERR2230113.contigs.RAST.CDS.3463 or ERR2230113.contigs.RAST.CDS.5348 or ERR2230113.contigs.RAST.CDS.2028 or ERR2230113.contigs.RAST.CDS.4706

87. C181 Fatty Acid Activation, EC 6.2.1.3
   ATP + Coenzyme A + octadecenoate (n-C18:1) => AMP + Octadecenoyl-CoA (n-C18:1CoA) + Diphosphate  (cytoplasm)
   Genes: ERR2230113.contigs.RAST.CDS.2579 or ERR2230113.contigs.RAST.CDS.2720 or ERR2230113.contigs.RAST.CDS.2442 or ERR2230113.contigs.RAST.CDS.1589 or ERR2230113.contigs.RAST.CDS.3649 or ERR2230113.contigs.RAST.CDS.5348 or ERR2230113.contigs.RAST.CDS.3463 or ERR2230113.contigs.RAST.CDS.4706 or ERR2230113.contigs.RAST.CDS.2028

88. fatty-acid--CoA ligase (ANTEISO15), EC 6.2.1.3
   ATP + Coenzyme A + Fatty acid (Anteiso-C15:0) <=> fa4coa,Anteiso-C15:0 CoA Anteisopentadecanoyl-CoA + AMP + Diphosphate  (cytoplasm)
   Genes: ERR2230113.contigs.RAST.CDS.5348 or ERR2230113.contigs.RAST.CDS.3463 or ERR2230113.contigs.RAST.CDS.4706 or ERR2230113.contigs.RAST.CDS.2028 or ERR2230113.contigs.RAST.CDS.3649 or ERR2230113.contigs.RAST.CDS.2442 or ERR2230113.contigs.RAST.CDS.1589 or ERR2230113.contigs.RAST.CDS.2579 or ERR2230113.contigs.RAST.CDS.2720

89. fatty-acid--CoA ligase (ANTEISO17), EC 6.2.1.3
   ATP + Coenzyme A + Fatty acid (Anteiso-C17:0) <=> fa12coa,Anteiso-C17:0 CoA Anteisoheptadecanoyl-CoA + AMP + Diphosphate  (cytoplasm)
   Genes: ERR2230113.contigs.RAST.CDS.2442 or ERR2230113.contigs.RAST.CDS.1589 or ERR2230113.contigs.RAST.CDS.2720 or ERR2230113.contigs.RAST.CDS.2579 or ERR2230113.contigs.RAST.CDS.4706 or ERR2230113.contigs.RAST.CDS.2028 or ERR2230113.contigs.RAST.CDS.5348 or ERR2230113.contigs.RAST.CDS.3463 or ERR2230113.contigs.RAST.CDS.3649

90. fatty-acid--CoA ligase (ISO14), EC 6.2.1.3
   ATP + Coenzyme A + Fatty acid (Iso-C14:0) <=> AMP + fa1coa,Iso-C14:0 CoA Isotetradecanoyl-CoA + Diphosphate  (cytoplasm)
   Genes: ERR2230113.contigs.RAST.CDS.3649 or ERR2230113.contigs.RAST.CDS.3463 or ERR2230113.contigs.RAST.CDS.5348 or ERR2230113.contigs.RAST.CDS.2028 or ERR2230113.contigs.RAST.CDS.4706 or ERR2230113.contigs.RAST.CDS.2579 or ERR2230113.contigs.RAST.CDS.2720 or ERR2230113.contigs.RAST.CDS.1589 or ERR2230113.contigs.RAST.CDS.2442

91. fatty-acid--CoA ligase (ISO15), EC 6.2.1.3
   ATP + Coenzyme A + Fatty acid (Iso-C15:0) <=> AMP + fa3coa,Iso-C15:0 CoA Isopentadecanoyl-CoA + Diphosphate  (cytoplasm)
   Genes: ERR2230113.contigs.RAST.CDS.3649 or ERR2230113.contigs.RAST.CDS.3463 or ERR2230113.contigs.RAST.CDS.5348 or ERR2230113.contigs.RAST.CDS.2028 or ERR2230113.contigs.RAST.CDS.4706 or ERR2230113.contigs.RAST.CDS.2579 or ERR2230113.contigs.RAST.CDS.2720 or ERR2230113.contigs.RAST.CDS.1589 or ERR2230113.contigs.RAST.CDS.2442

92. fatty-acid--CoA ligase (ISO16), EC 6.2.1.3
   ATP + Coenzyme A + Fatty acid (iso-C16:0) <=> AMP + fa6coa,Iso-C16:0 CoA Isohexadecanoyl-CoA + Diphosphate  (cytoplasm)
   Genes: ERR2230113.contigs.RAST.CDS.2579 or ERR2230113.contigs.RAST.CDS.2720 or ERR2230113.contigs.RAST.CDS.1589 or ERR2230113.contigs.RAST.CDS.2442 or ERR2230113.contigs.RAST.CDS.3649 or ERR2230113.contigs.RAST.CDS.3463 or ERR2230113.contigs.RAST.CDS.5348 or ERR2230113.contigs.RAST.CDS.2028 or ERR2230113.contigs.RAST.CDS.4706

93. fatty-acid--CoA ligase (ISO17), EC 6.2.1.3
   ATP + Coenzyme A + Fatty acid (Iso-C17:0) <=> AMP + fa11coa, Iso-C17:0 CoA Isoheptadecanoyl-CoA + Diphosphate  (cytoplasm)
   Genes: ERR2230113.contigs.RAST.CDS.4706 or ERR2230113.contigs.RAST.CDS.2028 or ERR2230113.contigs.RAST.CDS.5348 or ERR2230113.contigs.RAST.CDS.3463 or ERR2230113.contigs.RAST.CDS.3649 or ERR2230113.contigs.RAST.CDS.2442 or ERR2230113.contigs.RAST.CDS.1589 or ERR2230113.contigs.RAST.CDS.2720 or ERR2230113.contigs.RAST.CDS.2579

94. beta-ketoacyl-ACP synthase, EC 2.3.1.41
   Acetyl-ACP + proton + Malonyl-[acyl-carrier protein] => acyl carrier protein + Acetoacetyl-ACP + Carbon dioxide  (cytoplasm)
   Genes: ERR2230113.contigs.RAST.CDS.1786 and ERR2230113.contigs.RAST.CDS.1781

95. 3-oxoacyl-[acyl-carrier-protein] reductase (n-C4:0), EC 1.1.1.100
   Acetoacetyl-ACP + proton + Nicotinamide adenine dinucleotide phosphate - reduced <=> (3R)-3-Hydroxyacyl-[acyl-carrier protein] + Nicotinamide adenine dinucleotide phosphate  (cytoplasm)
   Genes: ERR2230113.contigs.RAST.CDS.4220 or ERR2230113.contigs.RAST.CDS.454 or ERR2230113.contigs.RAST.CDS.1823 or ERR2230113.contigs.RAST.CDS.5097 or ERR2230113.contigs.RAST.CDS.5358 or ERR2230113.contigs.RAST.CDS.2063 or ERR2230113.contigs.RAST.CDS.5005 or ERR2230113.contigs.RAST.CDS.1593 or ERR2230113.contigs.RAST.CDS.1133 or ERR2230113.contigs.RAST.CDS.3915 or ERR2230113.contigs.RAST.CDS.1869 or ERR2230113.contigs.RAST.CDS.1782 or ERR2230113.contigs.RAST.CDS.3493 or ERR2230113.contigs.RAST.CDS.2846 or ERR2230113.contigs.RAST.CDS.3331 or ERR2230113.contigs.RAST.CDS.5588 or ERR2230113.contigs.RAST.CDS.4047 or ERR2230113.contigs.RAST.CDS.4745 or ERR2230113.contigs.RAST.CDS.2341 or ERR2230113.contigs.RAST.CDS.4200 or ERR2230113.contigs.RAST.CDS.3639 or ERR2230113.contigs.RAST.CDS.2719 or ERR2230113.contigs.RAST.CDS.3324 or ERR2230113.contigs.RAST.CDS.2627 or ERR2230113.contigs.RAST.CDS.445 or ERR2230113.contigs.RAST.CDS.1062 or ERR2230113.contigs.RAST.CDS.5271 or ERR2230113.contigs.RAST.CDS.3951 or ERR2230113.contigs.RAST.CDS.4790

Subsystem: Fatty acid synthesis